Organism: Ideonella livida. Proteins placed by automatic annotation (unreviewed entries).

Member: glucose-1-phosphate adenylyltransferase (EC 2.7.7.27). Genes: glgC (G3A44_02525, A0A7C9TI28)
  alpha-D-glucose 1-phosphate + ATP + H(+) = ADP-alpha-D-glucose + diphosphate [RHEA:12120]
Member: starch synthase (EC 2.4.1.21). Genes: glgA (G3A44_02520, A0A7C9TGV9)
  [(1->4)-alpha-D-glucosyl](n) + ADP-alpha-D-glucose = [(1->4)-alpha-D-glucosyl](n+1) + ADP + H(+) [RHEA:18189]
Other members. Genes: glgB (G3A44_02535, A0A7C9TI08)

Pathway: glycogen biosynthesis (glycan biosynthesis) in Ideonella livida.
